Protein modification > protein folding > protein folding catalyst (FKBP)
Arabidopsis thaliana, MapMan bin assignment (PLAZA 5.0)

Identifier: 18.13.2
Parent bin: Protein modification > protein folding

Genes assigned to this bin (22):
PAS1 AT4G26555 AT3G10060 AT1G20810 TWD1 FKBP13 AT1G18170 FKBP15-2 AT3G55520 AT5G48570 ROF1 FKBP15-1 AT4G19830 AT5G05420 AT3G12340 PnsL4 FKBP12 FKBP53 AT2G43560 AT1G73655 AT3G60370 AT5G13410
